Organism: Pneumocystis murina B123. Proteins placed by automatic annotation (unreviewed entries).

Member: sphingolipid 4-desaturase (EC 1.14.19.17). Genes: PNEG_00618 (M7NQL5)
  an N-acylsphinganine + 2 Fe(II)-[cytochrome b5] + O2 + 2 H(+) = an N-acylsphing-4-enine + 2 Fe(III)-[cytochrome b5] + 2 H2O [RHEA:46544]
Other members. Genes: PNEG_01477 (M7PIB7)

Pathway: sphingolipid metabolism (lipid metabolism) in Pneumocystis murina B123.
